EMBL GEMs Lactobacillus koreensis 26 25: Secondary transporters
Organism: Lactobacillus koreensis 26 25
3 reactions and 2 genes.
The model file names no subsystems; reactions are grouped by the subsystem or pathway that their identifiers have in BiGG, VMH, KEGG or MetaCyc, so a group may be only a fragment of its pathway.

reaction | equation | compartment | EC | gene rule | PMID
CHORt2: Chorismate transport inout via proton symport | H+ [extracellular space] + Chorismate [extracellular space] ⇌ Chorismate [cytosol] + H+ [cytosol] | several | - | - | -
DDGLCNt2r: 2-dehydro-3-deoxy-D-gluconate transport via proton symport, reversible | 2-Dehydro-3-deoxy-D-gluconate [extracellular space] + H+ [extracellular space] ⇌ 2-Dehydro-3-deoxy-D-gluconate [cytosol] + H+ [cytosol] | several | - | WP_048734598.1 | -
SBTt2: D sorbitol transport in via proton symport | H+ [extracellular space] + D-Sorbitol [extracellular space] → H+ [cytosol] + D-Sorbitol [cytosol] | several | - | WP_048734414.1 | -

Genes: WP_048734598.1, WP_048734414.1